Organism: Fibrisoma montanum. Proteins placed by automatic annotation (unreviewed entries).

Member: 3-hydroxyacyl-CoA dehydrogenase (EC 1.1.1.35). Genes: DYU11_16005 (A0A418M8U7), DYU11_03280 (A0A418MIV6)
  a (3S)-3-hydroxyacyl-CoA + NAD(+) = a 3-oxoacyl-CoA + NADH + H(+) [RHEA:22432]
Other members. Genes: DYU11_06165 (A0A418MDP0)

Pathway: fatty acid beta-oxidation (lipid metabolism) in Fibrisoma montanum.
